Organism: Trifolium pratense
Source: MapMan bin assignment (PLAZA 5.0)

NAD-dependent (3):
TPR.G22440, TPR.G30018, TPR.G38488

NADP-dependent (2):
TPR.G39225, TPR.G38833

MapMan bin: Cellular respiration > glycolysis > cytosolic glycolysis > glyceraldehyde 3-phosphate dehydrogenase activities
Identifier: 2.1.1.4
Parent bin: Cellular respiration > glycolysis > cytosolic glycolysis
Child terms with annotated genes: Cellular respiration > glycolysis > cytosolic glycolysis > glyceraldehyde 3-phosphate dehydrogenase activities > NAD-dependent glyceraldehyde 3-phosphate dehydrogenase (3); Cellular respiration > glycolysis > cytosolic glycolysis > glyceraldehyde 3-phosphate dehydrogenase activities > NADP-dependent glyceraldehyde 3-phosphate dehydrogenase (2)
